A KEGG organism pathway
Organism: Limosilactobacillus vaginalis (Prokaryotes > Bacteria > Bacilli > Limosilactobacillus)
Derived from the reference map by orthology, which does not show that the pathway is active here.

[Reaction sequence 1]
(1) 5-(2-Hydroxyethyl)-4-methylthiazole => 4-Methyl-5-(2-phosphooxyethyl)thiazole. ATP + 5-(2-Hydroxyethyl)-4-methylthiazole <=> ADP + 4-Methyl-5-(2-phosphooxyethyl)thiazole (R04448, EC 2.7.1.50). Catalysed by hydroxyethylthiazole kinase: thiM (LV515_04175).
(2) New starting compound: 4-Amino-5-hydroxymethyl-2-methylpyrimidine => 4-Amino-2-methyl-5-(phosphooxymethyl)pyrimidine. ATP + 4-Amino-5-hydroxymethyl-2-methylpyrimidine <=> ADP + 4-Amino-2-methyl-5-(phosphooxymethyl)pyrimidine (R03471, EC 2.7.1.49). Catalysed by hydroxymethylpyrimidine/phosphomethylpyrimidine kinase: thiD (LV515_04170), thiD (LV515_06105).
(3) 4-Amino-2-methyl-5-(phosphooxymethyl)pyrimidine => 4-Amino-5-hydroxymethyl-2-methylpyrimidine diphosphate. ATP + 4-Amino-2-methyl-5-(phosphooxymethyl)pyrimidine <=> ADP + 4-Amino-5-hydroxymethyl-2-methylpyrimidine diphosphate (R04509, EC 2.7.4.7). Catalysed by hydroxymethylpyrimidine/phosphomethylpyrimidine kinase: thiD.
(4) 4-Amino-5-hydroxymethyl-2-methylpyrimidine diphosphate + 4-Methyl-5-(2-phosphooxyethyl)thiazole => Thiamin monophosphate. 4-Amino-5-hydroxymethyl-2-methylpyrimidine diphosphate + 4-Methyl-5-(2-phosphooxyethyl)thiazole <=> Diphosphate + Thiamin monophosphate (R03223, EC 2.5.1.3). Catalysed by thiamine-phosphate pyrophosphorylase: thiE (LV515_04165).

[Further reactions]
Adenylyl-[sulfur-carrier protein] => Thiocarboxy-[sulfur-carrier protein]. [Enzyme]-S-sulfanylcysteine + Adenylyl-[sulfur-carrier protein] + Reduced acceptor <=> AMP + Thiocarboxy-[sulfur-carrier protein] + [Enzyme]-cysteine + Acceptor (R07461, EC 2.8.1.4). Catalysed by tRNA uracil 4-sulfurtransferase: thiI (LV515_02450).
4-Amino-5-hydroxymethyl-2-methylpyrimidine diphosphate + 2-(2-Carboxy-4-methylthiazol-5-yl)ethyl phosphate => Thiamin monophosphate. 4-Amino-5-hydroxymethyl-2-methylpyrimidine diphosphate + 2-(2-Carboxy-4-methylthiazol-5-yl)ethyl phosphate <=> Thiamin monophosphate + Diphosphate + CO2 (R10712, EC 2.5.1.3). Catalysed by thiamine-phosphate pyrophosphorylase: thiE.
Thiamin monophosphate => Thiamine. Thiamin monophosphate + H2O <=> Thiamine + Orthophosphate (R02135, EC 3.1.3.100). Catalysed by ribosome biogenesis GTPase / thiamine phosphate phosphatase: rsgA (LV515_05615).
Thiamine => Thiamin diphosphate. ATP + Thiamine <=> AMP + Thiamin diphosphate (R00619, EC 2.7.6.2). Catalysed by thiamine pyrophosphokinase: LV515_05605.
Thiamin diphosphate => Thiamin monophosphate. Thiamin diphosphate + H2O <=> Thiamin monophosphate + Orthophosphate (R00615, EC 3.6.1.-). Catalysed by ribosome biogenesis GTPase / thiamine phosphate phosphatase: rsgA.
Thiamin diphosphate => Thiamin triphosphate. Thiamin diphosphate + ADP <=> Thiamin triphosphate + AMP (R11319, EC 2.7.4.3). Catalysed by adenylate kinase: LV515_07490.
D-Glyceraldehyde 3-phosphate + Pyruvate => 1-Deoxy-D-xylulose 5-phosphate. Pyruvate + D-Glyceraldehyde 3-phosphate <=> 1-Deoxy-D-xylulose 5-phosphate + CO2 (R05636, EC 2.2.1.7). Catalysed by 1-deoxy-D-xylulose-5-phosphate synthase: LV515_04510.
[Enzyme]-cysteine + L-Cysteine => [Enzyme]-S-sulfanylcysteine. [Enzyme]-cysteine + L-Cysteine <=> [Enzyme]-S-sulfanylcysteine + L-Alanine (R07460, EC 2.8.1.7). Catalysed by cysteine desulfurase: LV515_02445, LV515_03080.

The pathway described above: Thiamine metabolism - Limosilactobacillus vaginalis
KEGG pathway lva00730
Class: Metabolism > Metabolism of cofactors and vitamins

[Modules complete in this genome]
Thiamine salvage pathway, HMP/HET => TMP (M00899)
